MapMan bin: Solute transport
Species: Ostreococcus lucimarinus
Database: MapMan bin assignment (Mercator4 X4, Ensembl Plants 39)
Identifier: 24
Child terms with annotated genes: Solute transport > primary active transport (44); Solute transport > carrier-mediated transport (159); Solute transport > channels (17); Solute transport > porins (2)

Solute transport > primary active transport (44):
OSTLU_199, OSTLU_14631, OSTLU_50812, OSTLU_46292, OSTLU_40728, OSTLU_31307, OSTLU_1441, OSTLU_43996, VatL, OSTLU_32674, OSTLU_10028, OSTLU_48483, OSTLU_87859, OSTLU_14777, OSTLU_39838, VaoD, OSTLU_29095, OSTLU_516, OSTLU_992, OSTLU_88387, HMA2, OSTLU_7408, OSTLU_44624, HMA3, OSTLU_88668,
OSTLU_15055, OSTLU_13171, OSTLU_14894, OSTLU_9572, HMA4, OSTLU_38326, OSTLU_1206, OSTLU_42103, OSTLU_13768, OSTLU_41354, OSTLU_164, OSTLU_43082, OSTLU_35503, OSTLU_28662, OSTLU_49740, HMA1, OSTLU_50597, OSTLU_35397, OSTLU_35308

Solute transport > carrier-mediated transport (159):
OSTLU_12682, OSTLU_28989, OSTLU_5328, OSTLU_14154, OSTLU_37045, OSTLU_39741, OSTLU_16237, OSTLU_35682, OSTLU_28272, OSTLU_31082, OSTLU_49824, OSTLU_5951, OSTLU_27075, OSTLU_28374, OSTLU_34060, OSTLU_16269, OSTLU_4131, OSTLU_40647, OSTLU_15948, OSTLU_29277, OSTLU_26925, OSTLU_86026, OSTLU_52000, OSTLU_38528, OSTLU_29758,
OSTLU_34203, OSTLU_3784, OSTLU_30525, OSTLU_5957, OSTLU_25740, OSTLU_36876, Dur3, OSTLU_5273, OSTLU_38823, OSTLU_6595, OSTLU_2540, OSTLU_31014, OSTLU_18031, OSTLU_31926, OSTLU_36385, OSTLU_5140, OSTLU_89011, OSTLU_49715, Kea1, OSTLU_27457, OSTLU_50753, OSTLU_5982, OSTLU_7690, NIK1, OSTLU_2890,
OSTLU_47105, OSTLU_27967, OSTLU_5074, OSTLU_43906, OSTLU_44261, OSTLU_33584, OSTLU_89316, OSTLU_26062, OSTLU_32854, OSTLU_1871, OSTLU_37881, OSTLU_49558, OSTLU_88251, OSTLU_3441, OSTLU_17060, OSTLU_49086, OSTLU_94723, OSTLU_2927, OSTLU_5879, OSTLU_36045, OSTLU_30460, OSTLU_33920, OSTLU_27890, OSTLU_14537, OSTLU_51113,
OSTLU_29018, OSTLU_43431, OSTLU_4792, HMA1, OSTLU_15926, OSTLU_39985, OSTLU_93051, OSTLU_42458, OSTLU_2301, OSTLU_42057, OSTLU_39972, OSTLU_92055, OSTLU_92084, OSTLU_2943, OSTLU_42838, OSTLU_4751, OSTLU_88774, OSTLU_15159, OSTLU_37703, OSTLU_34271, OSTLU_26689, OSTLU_6819, OSTLU_4844, OSTLU_88914, OSTLU_2917,
OSTLU_89833, OSTLU_28350, OSTLU_47852, OSTLU_39013, OSTLU_16054, OSTLU_94272, OSTLU_31069, OSTLU_6022, NRAMP1, OSTLU_1885, OSTLU_25107, OSTLU_87097, OSTLU_27151, OSTLU_2316, OSTLU_30578, OSTLU_12811, OSTLU_37524, OSTLU_27689, OSTLU_49439, OSTLU_10137, OSTLU_38298, OSTLU_34640, OSTLU_87739, OSTLU_44281, OSTLU_34455,
OSTLU_29694, OSTLU_28180, OSTLU_3803, OSTLU_15438, OSTLU_29537, OSTLU_25431, OSTLU_30179, OSTLU_51835, OSTLU_38010, OSTLU_37468, OSTLU_18149, OSTLU_7084, OSTLU_42358, OSTLU_13728, OSTLU_1898, OSTLU_5022, OSTLU_45915, OSTLU_50496, OSTLU_45749, OSTLU_5965, OSTLU_32666, OSTLU_2522, OSTLU_3240, Pho4, OSTLU_17672,
OSTLU_31086, OSTLU_43398, OSTLU_43912, OSTLU_28091, OSTLU_24002, OSTLU_94245, OSTLU_33748, OSTLU_33926, OSTLU_12281

Solute transport > channels (17):
CTR1 OSTLU_17765 OSTLU_26049 OSTLU_28535 OSTLU_29320 OSTLU_30945 OSTLU_31514 OSTLU_31666 OSTLU_32601 OSTLU_32899 OSTLU_39780 OSTLU_40656 OSTLU_41153 OSTLU_41686 OSTLU_43813 OSTLU_45928 OSTLU_87902

Solute transport > porins (2):
OSTLU_33354, OSTLU_35457
